Organism: Hyphomonas chukchiensis. Proteins placed by automatic annotation (unreviewed entries).

Member: preQ1 synthase (EC 1.7.1.13). Genes: queF (HY30_14800, A0A062UPA8)
  7-aminomethyl-7-carbaguanine + 2 NADP(+) = 7-cyano-7-carbaguanine + 2 NADPH + 3 H(+) [RHEA:13409]
Member: tRNA-guanosine(34) preQ1 transglycosylase (EC 2.4.2.29). Genes: tgt (HY30_12950, A0A062UEV1)
  7-aminomethyl-7-carbaguanine + guanosine(34) in tRNA = 7-aminomethyl-7-carbaguanosine(34) in tRNA + guanine [RHEA:24104]
Member: S-adenosylmethionine:tRNA ribosyltransferase-isomerase (EC 2.4.99.17). Genes: queA (HY30_17145, A0A062UMF6)
  7-aminomethyl-7-carbaguanosine(34) in tRNA + S-adenosyl-L-methionine = epoxyqueuosine(34) in tRNA + adenine + L-methionine + 2 H(+) [RHEA:32155]
Member: epoxyqueuosine reductase (EC 1.17.99.6). Genes: queG (HY30_06050, A0A062UKR1)
  epoxyqueuosine(34) in tRNA + AH2 = queuosine(34) in tRNA + A + H2O [RHEA:32159]

Pathway: tRNA-queuosine biosynthesis (trna modification) in Hyphomonas chukchiensis.
